Vradi08g13180 targets
Vigna radiata, PlantRegMap

Method: promoter motif matches that lie in conserved elements or pass the FunTFBS conservation filter

Targets with a functional binding site (FunTFBS) (1):
Vradi02g08390

Targets with a motif in a conserved element (31):
Vradi0007s00670 Vradi0083s00890 Vradi0086s00360 Vradi0179s00090 Vradi01g03420 Vradi01g07940 Vradi01g13110 Vradi01g14110 Vradi0271s00010 Vradi02g11770 Vradi02g13890 Vradi03g08240 Vradi03g08390 Vradi0450s00100 Vradi04g08310 Vradi05g02830 Vradi05g04790 Vradi05g09070 Vradi05g13620 Vradi06g00190 Vradi06g14900 Vradi07g12090 Vradi07g15110 Vradi07g19070 Vradi07g21160
Vradi08g05460 Vradi08g10210 Vradi08g23140 Vradi10g06790 Vradi10g10140 Vradi11g00110
